A KEGG organism pathway
Organism: Aminirod propionatiphilus (Prokaryotes > Bacteria > Synergistota > Aminirod)
The steps and any description are KEGG's general ones. This genome's genes are matched to them by orthology.

Reaction sequence 1:
1) D-Fructose 6-phosphate => D-Glucosamine 6-phosphate. L-Glutamine + D-Fructose 6-phosphate <=> L-Glutamate + D-Glucosamine 6-phosphate (R00768, EC 2.6.1.16). Catalysed by glutamine---fructose-6-phosphate transaminase (isomerizing): glmS (KIH16_07600).
2) D-Glucosamine 6-phosphate <=> alpha-D-Glucosamine 1-phosphate. alpha-D-Glucosamine 1-phosphate <=> D-Glucosamine 6-phosphate (R02060, EC 5.4.2.10). Catalysed by phosphoglucosamine mutase: glmM (KIH16_07610).
3) alpha-D-Glucosamine 1-phosphate => N-Acetyl-alpha-D-glucosamine 1-phosphate. Acetyl-CoA + alpha-D-Glucosamine 1-phosphate <=> CoA + N-Acetyl-alpha-D-glucosamine 1-phosphate (R05332, EC 2.3.1.157). Catalysed by bifunctional UDP-N-acetylglucosamine pyrophosphorylase / glucosamine-1-phosphate N-acetyltransferase: glmU (KIH16_07575).
4) N-Acetyl-alpha-D-glucosamine 1-phosphate => UDP-N-acetyl-alpha-D-glucosamine. UTP + N-Acetyl-alpha-D-glucosamine 1-phosphate <=> Diphosphate + UDP-N-acetyl-alpha-D-glucosamine (R00416, EC 2.7.7.23). Catalysed by bifunctional UDP-N-acetylglucosamine pyrophosphorylase / glucosamine-1-phosphate N-acetyltransferase: glmU.
5) UDP-N-acetyl-alpha-D-glucosamine => UDP-N-acetyl-3-(1-carboxyvinyl)-D-glucosamine. Phosphoenolpyruvate + UDP-N-acetyl-alpha-D-glucosamine <=> UDP-N-acetyl-3-(1-carboxyvinyl)-D-glucosamine + Orthophosphate (R00660, EC 2.5.1.7). Catalysed by UDP-N-acetylglucosamine 1-carboxyvinyltransferase: murA (KIH16_06865).
6) UDP-N-acetyl-3-(1-carboxyvinyl)-D-glucosamine => UDP-N-acetylmuramate. UDP-N-acetylmuramate + NAD+ <=> UDP-N-acetyl-3-(1-carboxyvinyl)-D-glucosamine + NADH + H+ (R03191, EC 1.3.1.98). Catalysed by UDP-N-acetylmuramate dehydrogenase: murB (KIH16_06570). Alternatively: UDP-N-acetylmuramate + NADP+ <=> UDP-N-acetyl-3-(1-carboxyvinyl)-D-glucosamine + NADPH + H+ (R03192, EC 1.3.1.98). Catalysed by UDP-N-acetylmuramate dehydrogenase: murB.

Reaction sequence 2:
1) alpha-D-Glucose => alpha-D-Glucose 6-phosphate. ATP + alpha-D-Glucose <=> ADP + alpha-D-Glucose 6-phosphate (R01786, EC 2.7.1.2). Catalysed by glucokinase: KIH16_00075.
2) alpha-D-Glucose 6-phosphate <=> D-Glucose 1-phosphate. D-Glucose 1-phosphate <=> alpha-D-Glucose 6-phosphate (R00959, EC 5.4.2.2). Catalysed by phosphomannomutase / phosphoglucomutase: KIH16_11690.
3) D-Glucose 1-phosphate <=> UDP-glucose. UTP + D-Glucose 1-phosphate <=> Diphosphate + UDP-glucose (R00289, EC 2.7.7.9). Catalysed by UTP--glucose-1-phosphate uridylyltransferase: galU (KIH16_07605).

Reaction sequence 3:
1) D-Fructose 6-phosphate <=> D-Mannose 6-phosphate. D-Mannose 6-phosphate <=> D-Fructose 6-phosphate (R00772, EC 5.3.1.8). Catalysed by mannose-1-phosphate guanylyltransferase / mannose-6-phosphate isomerase: KIH16_03255.
2) D-Mannose 6-phosphate <=> D-Mannose 1-phosphate (R01818, EC 5.4.2.8). Catalysed by phosphomannomutase / phosphoglucomutase: KIH16_11690.
3) D-Mannose 1-phosphate <=> GDP-mannose. GTP + D-Mannose 1-phosphate <=> Diphosphate + GDP-mannose (R00885, EC 2.7.7.13). Catalysed by mannose-1-phosphate guanylyltransferase / mannose-6-phosphate isomerase: KIH16_03255.

Further reactions:
- UDP-glucose => UDP-glucuronate. UDP-glucose + H2O + 2 NAD+ <=> UDP-glucuronate + 2 NADH + 2 H+ (R00286, EC 1.1.1.22). Catalysed by UDPglucose 6-dehydrogenase: KIH16_10395.
- D-Glucosamine 6-phosphate => D-Fructose 6-phosphate. D-Glucosamine 6-phosphate + H2O <=> D-Fructose 6-phosphate + Ammonia (R00765, EC 3.5.99.6). Catalysed by glucosamine-6-phosphate deaminase: nagB (KIH16_14090).
- UDP-N-acetyl-alpha-D-glucosamine <=> UDP-N-acetyl-D-galactosamine (R00418, EC 5.1.3.7). Catalysed by UDP-N-acetylglucosamine/UDP-N-acetyl-alpha-D-glucosaminouronate 4-epimerase: KIH16_11565.
- UDP-N-acetyl-alpha-D-glucosamine <=> UDP-N-acetyl-D-mannosamine (R00420, EC 5.1.3.14). Catalysed by UDP-N-acetylglucosamine 2-epimerase (non-hydrolysing): wecB (KIH16_09410).
- N-Acetyl-D-glucosamine 6-phosphate => D-Glucosamine 6-phosphate. N-Acetyl-D-glucosamine 6-phosphate + H2O <=> D-Glucosamine 6-phosphate + Acetate (R02059, EC 3.5.1.25). Catalysed by N-acetylglucosamine-6-phosphate deacetylase: nagA (KIH16_14095).
- N-Acetyl-D-glucosamine => N-Acetyl-D-glucosamine 6-phosphate. Protein N(pi)-phospho-L-histidine + N-Acetyl-D-glucosamine <=> Protein histidine + N-Acetyl-D-glucosamine 6-phosphate (R05199, EC 2.7.1.193). Catalysed by sugar PTS system EIIA component: KIH16_14080; N-acetylglucosamine PTS system EIICBA or EIICB component: nagE (KIH16_14100).
- Chitobiose => N-Acetyl-D-glucosamine. Chitobiose + H2O <=> 2 N-Acetyl-D-glucosamine (R00022, EC 3.2.1.52). Catalysed by beta-N-acetylhexosaminidase: KIH16_00715.
- N-Acetylmuramate => N-Acetylmuramic acid 6-phosphate. N-Acetylmuramate + Protein N(pi)-phospho-L-histidine <=> N-Acetylmuramic acid 6-phosphate + Protein histidine (R08559, EC 2.7.1.192). Catalysed by sugar PTS system EIIA component: KIH16_14080.
- alpha-D-Glucose 6-phosphate <=> beta-D-Fructose 6-phosphate (R02740, EC 5.3.1.9). Catalysed by glucose-6-phosphate isomerase: KIH16_08170.
- alpha-D-Glucose 6-phosphate <=> D-Fructose 6-phosphate (R13199, EC 5.3.1.9). Catalysed by glucose-6-phosphate isomerase: KIH16_08170.
- D-Glucose 1-phosphate <=> ADP-glucose. ATP + D-Glucose 1-phosphate <=> Diphosphate + ADP-glucose (R00948, EC 2.7.7.27). Catalysed by glucose-1-phosphate adenylyltransferase: KIH16_09435.
- D-Glucose 1-phosphate <=> CDP-glucose. CTP + D-Glucose 1-phosphate <=> Diphosphate + CDP-glucose (R00956, EC 2.7.7.33). Catalysed by glucose-1-phosphate cytidylyltransferase: rfbF (KIH16_03265).
- D-Glucose => alpha-D-Glucose 6-phosphate. Protein N(pi)-phospho-L-histidine + D-Glucose <=> Protein histidine + alpha-D-Glucose 6-phosphate (R02738, EC 2.7.1.199). Catalysed by sugar PTS system EIIA component: KIH16_14080.

This pathway is Amino sugar and nucleotide sugar metabolism - Aminirod propionatiphilus.
KEGG pathway aprp00520
Class: Metabolism > Glycan biosynthesis and metabolism

Modules complete in this genome:
- UDP-Glc biosynthesis, Glc => UDP-Glc (M00549)
- UDP-GlcNAc biosynthesis, prokaryotes, Fru-6P => UDP-GlcNAc (M00909)
- UDP-MurNAc biosynthesis, Fru-6P => UDP-MurNAc (M00995)
- GDP-Man biosynthesis, Fru-6P => GDP-Man (M01000)
